Lipid metabolism > lipid A biosynthesis > UDP-3-O-(3-hydroxymyristoyl)glucosamine N-acyltransferase (LpxD)
Sorghum bicolor, MapMan bin assignment (PLAZA 5.0)

Identifier: 5.6.3
Parent bin: Lipid metabolism > lipid A biosynthesis

Genes assigned to this bin (1):
- LOC8061669 (probable UDP-3-O-acylglucosamine N-acyltransferase 2, mitochondrial)
